A KEGG organism pathway
Organism: Nocardia huaxiensis (Prokaryotes > Bacteria > Actinomycetota > Nocardia)
The steps and any description are KEGG's general ones. This genome's genes are matched to them by orthology.

Reaction sequence 1 (genes listed for only part of it):
1) Malonyl-CoA => 2-Hydroxy-5-methyl-1-naphthoate. Reaction R11125. No gene is listed for this step.
2) 2-Hydroxy-5-methyl-1-naphthoate => 2,7-Dihydroxy-5-methyl-1-naphthoate. 2-Hydroxy-5-methyl-1-naphthoate + 2 Reduced ferredoxin + 2 H+ + Oxygen <=> 2,7-Dihydroxy-5-methyl-1-naphthoate + 2 Oxidized ferredoxin + H2O (R10796, EC 1.14.15.31). Catalysed by 2-hydroxy-5-methyl-1-naphthoate 7-hydroxylase: H0264_13770, H0264_14795.
3) 2,7-Dihydroxy-5-methyl-1-naphthoate => 2-Hydroxy-7-methoxy-5-methyl-1-naphthoate. S-Adenosyl-L-methionine + 2,7-Dihydroxy-5-methyl-1-naphthoate <=> S-Adenosyl-L-homocysteine + 2-Hydroxy-7-methoxy-5-methyl-1-naphthoate (R10963, EC 2.1.1.303). Catalysed by 2,7-dihydroxy-5-methyl-1-naphthoate 7-O-methyltransferase: H0264_26770.
4) 2-Hydroxy-7-methoxy-5-methyl-1-naphthoate => 2-Hydroxy-7-methoxy-5-methyl-1-naphthoyl-CoA. Reaction R10771. No gene is listed for this step.

Other genes on the map:
- H0264_09255: alpha/beta fold hydrolase [K21159]
- H0264_14250: epoxide hydrolase [K21159]
- H0264_18390: epoxide hydrolase [K21159]
- H0264_18935: epoxide hydrolase [K21159]
- H0264_22320: epoxide hydrolase [K21159]
- H0264_24175: epoxide hydrolase [K21159]
- H0264_28445: epoxide hydrolase [K21159]
- H0264_29410: epoxide hydrolase [K21159]

The pathway described above: Biosynthesis of enediyne antibiotics - Nocardia huaxiensis
KEGG pathway nhu01059
Class: Metabolism > Metabolism of terpenoids and polyketides
